Solute transport > channels > AMT family > ammonium transporter (AMT2/3)
Oropetium thomaeum, MapMan bin assignment (PLAZA 5.0)

Identifier: 24.3.4.2
Parent bin: Solute transport > channels > AMT family

Genes assigned to this bin (5):
Ot_Chr3_g12925, Ot_Chr3_g18778, Ot_Chr4_g07568, Ot_Chr4_g24865, Ot_Chr5_g04828
